Organism: Mycobacterium parmense. Proteins placed by automatic annotation (unreviewed entries).

Member: 3-hydroxyisobutyrate dehydrogenase (EC 1.1.1.31). Genes: mmsB (MPRM_30550, A0A7I7YXS6)
  3-hydroxy-2-methylpropanoate + NAD(+) = 2-methyl-3-oxopropanoate + NADH + H(+) [RHEA:17681]

Pathway: L-valine degradation (amino-acid degradation) in Mycobacterium parmense.
